Lipid metabolism > glycerolipid biosynthesis > phosphatidate > endoplasmic reticulum phosphatidate biosynthesis > glycerol-3-phosphate acyltransferase (GPAT4-8)
Chenopodium quinoa, MapMan bin assignment (PLAZA 5.0)

Identifier: 5.2.1.2.2
Parent bin: Lipid metabolism > glycerolipid biosynthesis > phosphatidate > endoplasmic reticulum phosphatidate biosynthesis

Genes assigned to this bin (3):
- LOC110731545 (glycerol-3-phosphate 2-O-acyltransferase 4-like)
- LOC110722317 (glycerol-3-phosphate acyltransferase 7-like)
- LOC110714494 (glycerol-3-phosphate 2-O-acyltransferase 4-like)
